# Citrate cycle (TCA cycle) - Alcaligenes faecalis ZD02
KEGG pathway afa00020
Organism: Alcaligenes faecalis ZD02 (Prokaryotes > Bacteria > Betaproteobacteria > Alcaligenes)
Genes are placed on KEGG's reference pathway by orthology. The organism may not use every step.
Class: Metabolism > Carbohydrate metabolism

Citrate cycle (TCA cycle, Krebs cycle) (module M00009, complete in this genome)
(1) Acetyl-CoA + Oxaloacetate <=> Citrate. Citrate + CoA <=> Acetyl-CoA + H2O + Oxaloacetate (R00351, EC 2.3.3.1, 2.3.3.5). Catalysed by citrate synthase: gltA (UZ73_05405); 2-methylcitrate synthase: UZ73_05465.
(2) Citrate <=> Isocitrate. Citrate <=> cis-Aconitate + H2O (R01325, EC 4.2.1.3). Catalysed by aconitate hydratase 2 / 2-methylisocitrate dehydratase: UZ73_05480; aconitate hydratase A / 2-methylisocitrate dehydratase: acnA (UZ73_11915), UZ73_16120. Then: Isocitrate <=> cis-Aconitate + H2O (R01900, EC 4.2.1.3). Catalysed by aconitate hydratase 2 / 2-methylisocitrate dehydratase: UZ73_05480; aconitate hydratase A / 2-methylisocitrate dehydratase: acnA, UZ73_16120. Alternatively: Citrate <=> Isocitrate (R01324, EC 4.2.1.3). Catalysed by aconitate hydratase 2 / 2-methylisocitrate dehydratase: UZ73_05480; aconitate hydratase A / 2-methylisocitrate dehydratase: acnA, UZ73_16120.
(3) Isocitrate => 2-Oxoglutarate. Isocitrate + NADP+ <=> Oxalosuccinate + NADPH + H+ (R01899, EC 1.1.1.42). Catalysed by isocitrate dehydrogenase: UZ73_03810. Then: Oxalosuccinate <=> 2-Oxoglutarate + CO2 (R00268, EC 1.1.1.42). Catalysed by isocitrate dehydrogenase: UZ73_03810. Alternatively: Isocitrate + NADP+ <=> 2-Oxoglutarate + CO2 + NADPH + H+ (R00267, EC 1.1.1.42). Catalysed by isocitrate dehydrogenase: UZ73_03810.
(4) 2-Oxoglutarate + Enzyme N6-(lipoyl)lysine => [Dihydrolipoyllysine-residue succinyltransferase] S-succinyldihydrolipoyllysine. 2-Oxoglutarate + Thiamin diphosphate <=> 3-Carboxy-1-hydroxypropyl-ThPP + CO2 (R00621, EC 1.2.4.2). Catalysed by 2-oxoglutarate dehydrogenase E1 component: sucA (UZ73_05380). Then: 3-Carboxy-1-hydroxypropyl-ThPP + Enzyme N6-(lipoyl)lysine <=> [Dihydrolipoyllysine-residue succinyltransferase] S-succinyldihydrolipoyllysine + Thiamin diphosphate (R03316, EC 1.2.4.2). Catalysed by 2-oxoglutarate dehydrogenase E1 component: sucA. Alternatively: 2-Oxoglutarate + Enzyme N6-(lipoyl)lysine <=> [Dihydrolipoyllysine-residue succinyltransferase] S-succinyldihydrolipoyllysine + CO2 (R01700, EC 1.2.4.2). Catalysed by 2-oxoglutarate dehydrogenase E1 component: sucA.
(5) [Dihydrolipoyllysine-residue succinyltransferase] S-succinyldihydrolipoyllysine <=> Succinyl-CoA + Enzyme N6-(dihydrolipoyl)lysine. Succinyl-CoA + Enzyme N6-(dihydrolipoyl)lysine <=> CoA + [Dihydrolipoyllysine-residue succinyltransferase] S-succinyldihydrolipoyllysine (R02570, EC 2.3.1.61). Catalysed by 2-oxoglutarate dehydrogenase E2 component (dihydrolipoamide succinyltransferase): UZ73_05375.
(6) Enzyme N6-(dihydrolipoyl)lysine <=> Enzyme N6-(lipoyl)lysine. Enzyme N6-(dihydrolipoyl)lysine + NAD+ <=> Enzyme N6-(lipoyl)lysine + NADH + H+ (R07618, EC 1.8.1.4). Catalysed by dihydrolipoyl dehydrogenase: UZ73_00495, UZ73_00545, UZ73_05370.
(7) Succinyl-CoA <=> Succinate. ATP + Succinate + CoA <=> ADP + Orthophosphate + Succinyl-CoA (R00405, EC 6.2.1.5). Catalysed by succinyl-CoA synthetase alpha subunit: UZ73_01265; succinyl-CoA synthetase beta subunit: sucC (UZ73_01270). Alternatively: Succinyl-CoA + Acetate <=> Acetyl-CoA + Succinate (R10343, EC 2.8.3.18). Catalysed by succinyl-CoA:acetate CoA-transferase: UZ73_15005.
(8) Succinate <=> Fumarate. Quinone + Succinate <=> Hydroquinone + Fumarate (R02164, EC 1.3.5.1). Catalysed by succinate dehydrogenase flavoprotein subunit: UZ73_05420; succinate dehydrogenase iron-sulfur subunit: sdhB (UZ73_05415); succinate dehydrogenase cytochrome b subunit: UZ73_05430; succinate dehydrogenase membrane anchor subunit: UZ73_05425.
(9) Fumarate <=> (S)-Malate. (S)-Malate <=> Fumarate + H2O (R01082, EC 4.2.1.2). Catalysed by fumarate hydratase, class I: UZ73_06505; fumarate hydratase, class II: fumC (UZ73_18725).
(10) (S)-Malate <=> Oxaloacetate. (S)-Malate + NAD+ <=> Oxaloacetate + NADH + H+ (R00342, EC 1.1.1.37). Catalysed by malate dehydrogenase: UZ73_05440.

Pyruvate oxidation, pyruvate => acetyl-CoA (module M00307, complete in this genome)
(1) Pyruvate + Thiamin diphosphate => 2-(alpha-Hydroxyethyl)thiamine diphosphate. Pyruvate + Thiamin diphosphate <=> 2-(alpha-Hydroxyethyl)thiamine diphosphate + CO2 (R00014, EC 1.2.4.1). Catalysed by pyruvate dehydrogenase E1 component: aceE (UZ73_00505), aceE (UZ73_05155).
(2) 2-(alpha-Hydroxyethyl)thiamine diphosphate + Enzyme N6-(lipoyl)lysine <=> [Dihydrolipoyllysine-residue acetyltransferase] S-acetyldihydrolipoyllysine + Thiamin diphosphate (R03270, EC 1.2.4.1). Catalysed by pyruvate dehydrogenase E1 component: aceE.
(3) [Dihydrolipoyllysine-residue acetyltransferase] S-acetyldihydrolipoyllysine <=> Acetyl-CoA + Enzyme N6-(dihydrolipoyl)lysine. Acetyl-CoA + Enzyme N6-(dihydrolipoyl)lysine <=> CoA + [Dihydrolipoyllysine-residue acetyltransferase] S-acetyldihydrolipoyllysine (R02569, EC 2.3.1.12). Catalysed by pyruvate dehydrogenase E2 component (dihydrolipoyllysine-residue acetyltransferase): UZ73_00500.
Alternative to steps 1-3: Pyruvate => Acetyl-CoA. Pyruvate + CoA + NAD+ <=> Acetyl-CoA + CO2 + NADH + H+ (R00209, EC 1.2.1.104). Catalysed by pyruvate dehydrogenase E1 component: aceE; dihydrolipoyl dehydrogenase: UZ73_00495, UZ73_00545, UZ73_05370; pyruvate dehydrogenase E2 component (dihydrolipoyllysine-residue acetyltransferase): UZ73_00500.
(4) Enzyme N6-(dihydrolipoyl)lysine <=> Enzyme N6-(lipoyl)lysine. Reaction R07618 (UZ73_00495, UZ73_00545, UZ73_05370), as in step 6 of module M00009.

Modules complete in this genome
Citrate cycle, first carbon oxidation, oxaloacetate => 2-oxoglutarate (M00010)
Citrate cycle, second carbon oxidation, 2-oxoglutarate => oxaloacetate (M00011)
Citrate cycle (TCA cycle, Krebs cycle) (M00009)
Pyruvate oxidation, pyruvate => acetyl-CoA (M00307)
